Organism: Hoylesella oralis ATCC 33269. Proteins placed by automatic annotation (unreviewed entries).

Sub-pathway: CDP-diacylglycerol from sn-glycerol 3-phosphate
Step 3 of 3: phosphatidate cytidylyltransferase (EC 2.7.7.41). Genes: cdsA (HMPREF0663_11643, E7RR42)
  a 1,2-diacyl-sn-glycero-3-phosphate + CTP + H(+) = a CDP-1,2-diacyl-sn-glycerol + diphosphate [RHEA:16229]

Pathway: CDP-diacylglycerol biosynthesis (phospholipid metabolism) in Hoylesella oralis ATCC 33269.
